MapMan bin: Photosynthesis > photophosphorylation > photosystem I > PS-I complex > component PsaL
Species: Citrus clementina
Database: MapMan bin assignment (PLAZA 5.0)
Identifier: 1.1.4.2.12
Parent bin: Photosynthesis > photophosphorylation > photosystem I > PS-I complex

Genes assigned to this bin (1):
- LOC18052292 (photosystem I reaction center subunit XI, chloroplastic)
